Organism: Trichloromonas acetexigens. Proteins placed by automatic annotation (unreviewed entries).

Member: thymidylate synthase (FAD) (EC 2.1.1.148). Genes: thyX (FL622_03865, A0A550JJK8)
  dUMP + (6R)-5,10-methylene-5,6,7,8-tetrahydrofolate + NADPH + H(+) = dTMP + (6S)-5,6,7,8-tetrahydrofolate + NADP(+) [RHEA:29043]

Pathway: dTTP biosynthesis (pyrimidine metabolism) in Trichloromonas acetexigens.
